L-proline degradation into L-glutamate in Paenibacillus albus

Class: Amino-acid degradation. Proteins placed by automatic annotation (unreviewed entries).

Sub-pathway: L-glutamate from L-proline
Step 1 of 2: proline dehydrogenase (EC 1.5.5.2). Genes: EJC50_20830 (A0A3Q8X6X7)
  L-proline + a quinone = (S)-1-pyrroline-5-carboxylate + a quinol + H(+) [RHEA:23784]
